Polypeptide chain elongation in Talaromyces marneffei ATCC 18224

Class: Protein biosynthesis. Proteins placed by automatic annotation (unreviewed entries).

Member. Genes: PMAA_091340 (B6QJR0)
  ATP + H2O = ADP + phosphate + H(+) [RHEA:13065]
